Pathway: Virion - Flavivirus and Alphavirus - Podarcis muralis (common wall lizard)
KEGG pathway pmua03264
Organism: Podarcis muralis (common wall lizard) (Eukaryotes > Animals > Reptiles > Squamata)
Genes are placed on KEGG's reference pathway by orthology. The organism may not use every step.
Class: Genetic Information Processing > Information processing in viruses

## Genes
* TYRO3 (114594174): tyrosine-protein kinase receptor TYRO3 isoform X1 [K05116; EC 2.7.10.1]
* 114592685: hepatic lectin-like [K06563]
* 114592686: hepatic lectin-like [K06563]
* 114592769: hepatic lectin-like [K06563]
* PHB1 (114583737): prohibitin 1 [K17080]
* 114588572: prohibitin 1 [K17080]
* MXRA8 (114602520): matrix remodeling-associated protein 8 [K24402]
